# O-Antigen nucleotide sugar biosynthesis - Herpailurus yagouaroundi (jaguarundi)
KEGG pathway pyu00541
Organism: Herpailurus yagouaroundi (jaguarundi) (Eukaryotes > Animals > Mammals > Carnivora)
Genes are placed on KEGG's reference pathway by orthology. The organism may not use every step.
Class: Metabolism > Glycan biosynthesis and metabolism

## CMP-Neu5Ac/Neu5Gc biosynthesis, animals, UDP-GlcNAc => CMP-Neu5Ac => CMP-Neu5Gc (module M00955, complete in this genome)
1) UDP-N-acetyl-alpha-D-glucosamine => N-Acetyl-D-mannosamine. UDP-N-acetyl-alpha-D-glucosamine + H2O <=> N-Acetyl-D-mannosamine + UDP (R00414, EC 3.2.1.183). Catalysed by bifunctional UDP-N-acetylglucosamine 2-epimerase / N-acetylmannosamine kinase: GNE (121034667).
2) N-Acetyl-D-mannosamine => N-Acetyl-D-mannosamine 6-phosphate. ATP + N-Acetyl-D-mannosamine <=> ADP + N-Acetyl-D-mannosamine 6-phosphate (R02705, EC 2.7.1.60). Catalysed by bifunctional UDP-N-acetylglucosamine 2-epimerase / N-acetylmannosamine kinase: GNE.
3) N-Acetyl-D-mannosamine 6-phosphate <=> N-Acetylneuraminate 9-phosphate. N-Acetylneuraminate 9-phosphate + Orthophosphate <=> N-Acetyl-D-mannosamine 6-phosphate + Phosphoenolpyruvate + H2O (R04435, EC 2.5.1.56, 2.5.1.57). Catalysed by sialic acid synthase: NANS (121034713).
4) N-Acetylneuraminate 9-phosphate => N-Acetylneuraminate. N-Acetylneuraminate 9-phosphate + H2O <=> N-Acetylneuraminate + Orthophosphate (R01805, EC 3.1.3.29). Catalysed by N-acylneuraminate-9-phosphatase: NANP (121012588).
5) N-Acetylneuraminate <=> CMP-N-acetylneuraminate. CTP + N-Acetylneuraminate <=> Diphosphate + CMP-N-acetylneuraminate (R01117, EC 2.7.7.43). Catalysed by N-acylneuraminate/3-deoxy-D-glycero-D-galacto-nononate cytidylyltransferase: CMAS (121038821).
6) CMP-N-acetylneuraminate => CMP-N-glycoloylneuraminate. CMP-N-acetylneuraminate + 2 Ferrocytochrome b5 + Oxygen + 2 H+ <=> CMP-N-glycoloylneuraminate + 2 Ferricytochrome b5 + H2O (R01115, EC 1.14.18.2). Catalysed by CMP-N-acetylneuraminate monooxygenase: 121020562.

## GDP-L-Fuc biosynthesis, GDP-Man => GDP-L-Fuc (module M01016, complete in this genome)
1) GDP-mannose => GDP-4-dehydro-6-deoxy-D-mannose. GDP-mannose <=> GDP-4-dehydro-6-deoxy-D-mannose + H2O (R00888, EC 4.2.1.47). Catalysed by GDPmannose 4,6-dehydratase: GMDS (121020633).
2) GDP-4-dehydro-6-deoxy-D-mannose => GDP-L-fucose. GDP-L-fucose + NADP+ <=> GDP-4-dehydro-6-deoxy-D-mannose + NADPH + H+ (R05692, EC 1.1.1.271). Catalysed by GDP-L-fucose synthase: GFUS (121043109).

## Further reactions
* UDP-glucose => UDP-glucuronate. UDP-glucose + H2O + 2 NAD+ <=> UDP-glucuronate + 2 NADH + 2 H+ (R00286, EC 1.1.1.22). Catalysed by UDPglucose 6-dehydrogenase: UGDH (121036775).
* dTDP-glucose => dTDP-4-oxo-6-deoxy-D-glucose. dTDP-glucose <=> dTDP-4-oxo-6-deoxy-D-glucose + H2O (R06513, EC 4.2.1.46). Catalysed by dTDP-glucose 4,6-dehydratase: TGDS (121037798).
* D-Mannose 6-phosphate => 3-Deoxy-D-glycero-D-galacto-non-2-ulopyranosonate 9-phosphate. Phosphoenolpyruvate + D-Mannose 6-phosphate + H2O <=> 3-Deoxy-D-glycero-D-galacto-non-2-ulopyranosonate 9-phosphate + Orthophosphate (R11439, EC 2.5.1.132). Catalysed by sialic acid synthase: NANS.
* 3-Deoxy-D-glycero-D-galacto-non-2-ulopyranosonate => CMP-3-deoxy-D-glycero-D-galacto-non-2-ulopyranosonate. CTP + 3-Deoxy-D-glycero-D-galacto-non-2-ulopyranosonate <=> Diphosphate + CMP-3-deoxy-D-glycero-D-galacto-non-2-ulopyranosonate (R11441, EC 2.7.7.92). Catalysed by N-acylneuraminate/3-deoxy-D-glycero-D-galacto-nononate cytidylyltransferase: CMAS.
* D-Mannose 1-phosphate <=> GDP-mannose. GTP + D-Mannose 1-phosphate <=> Diphosphate + GDP-mannose (R00885, EC 2.7.7.13). Catalysed by mannose-1-phosphate guanylyltransferase: GMPPB (121011210), GMPPA (121014524).
* Ferrocytochrome b5 + N-Acetylneuraminate => Ferricytochrome b5 + N-Glycoloyl-neuraminate. N-Acetylneuraminate + 2 Ferrocytochrome b5 + Oxygen + 2 H+ <=> N-Glycoloyl-neuraminate + 2 Ferricytochrome b5 + H2O (R01803, EC 1.14.18.2). Catalysed by CMP-N-acetylneuraminate monooxygenase: 121020562.
* N-Glycoloyl-neuraminate <=> CMP-N-glycoloylneuraminate. CTP + N-Glycoloyl-neuraminate <=> Diphosphate + CMP-N-glycoloylneuraminate (R04215, EC 2.7.7.43). Catalysed by N-acylneuraminate/3-deoxy-D-glycero-D-galacto-nononate cytidylyltransferase: CMAS.
* N-Acetylneuraminate => N-Acetyl-D-mannosamine. N-Acetylneuraminate <=> N-Acetyl-D-mannosamine + Pyruvate (R01811, EC 4.1.3.3). Catalysed by N-acetylneuraminate lyase: NPL (121011820).
* D-Glucose 1-phosphate <=> UDP-glucose. UTP + D-Glucose 1-phosphate <=> Diphosphate + UDP-glucose (R00289, EC 2.7.7.9). Catalysed by UTP--glucose-1-phosphate uridylyltransferase: UGP2 (121019110).
* N-Acetyl-alpha-D-glucosamine 1-phosphate => UDP-N-acetyl-alpha-D-glucosamine. UTP + N-Acetyl-alpha-D-glucosamine 1-phosphate <=> Diphosphate + UDP-N-acetyl-alpha-D-glucosamine (R00416, EC 2.7.7.23). Catalysed by UDP-N-acetylglucosamine/UDP-N-acetylgalactosamine diphosphorylase: UAP1 (121020847), UAP1L1 (121024484).

## Modules complete in this genome
* CMP-Neu5Ac/Neu5Gc biosynthesis, animals, UDP-GlcNAc => CMP-Neu5Ac => CMP-Neu5Gc (M00955)
* GDP-L-Fuc biosynthesis, GDP-Man => GDP-L-Fuc (M01016)
